Haecon_GEMv0.1 (haecon-GEM): Chondroitin sulfate degradation
Organism: Haemonchus contortus
37 reactions and 4 genes.

1. MAR07501
   chondroitin sulfate A (GalNAc4S-GlcA) proteoglycan + H2O => [protein]-L-serine + chondroitin sulfate A (GalNAc4S-GlcA), free chain  (lysosome)

2. MAR07503, EC 3.2.1.35, 3.2.1.52
   chondroitin sulfate A (GalNAc4S-GlcA), free chain + 2 H2O => chondroitin sulfate A (GalNAc4S-GlcA), degradation product 2 + H+ + N-acetylgalactosamine + sulfate  (lysosome)
   Genes: V3C99_005822 or V3C99_014237

3. MAR07505, EC 3.2.1.31
   chondroitin sulfate A (GalNAc4S-GlcA), degradation product 2 + H2O => chondroitin sulfate A (GalNAc4S-GlcA), degradation product 3 + glucuronate  (lysosome)
   Genes: V3C99_003803

4. MAR07504, EC 3.2.1.52
   chondroitin sulfate A (GalNAc4S-GlcA), degradation product 1 + H2O => chondroitin sulfate A (GalNAc4S-GlcA), degradation product 2 + N-acetylgalactosamine  (lysosome)
   Genes: V3C99_005822 or V3C99_014237

5. MAR07507, EC 3.2.1.35, 3.2.1.52
   chondroitin sulfate A (GalNAc4S-GlcA), degradation product 4 + H2O => chondroitin sulfate A (GalNAc4S-GlcA), degradation product 5 + N-acetylgalactosamine  (lysosome)
   Genes: V3C99_005822 or V3C99_014237

6. MAR07508
   chondroitin sulfate A (GalNAc4S-GlcA), degradation product 5 + 4 H2O => D-xylose + 2 galactose + glucuronate + H+ + sulfate  (lysosome)

7. MAR07513
   chondroitin sulfate B - dermatan sulfate (IdoA2S-GalNAc4S) proteoglycan + H2O => [protein]-L-serine + chondroitin sulfate B - dermatan sulfate (IdoA2S-GalNAc4S), free chain  (lysosome)

8. MAR07515, EC 3.2.1.35, 3.2.1.52
   chondroitin sulfate B - dermatan sulfate (IdoA2S-GalNAc4S), free chain + 2 H2O => chondroitin sulfate B - dermatan sulfate (IdoA2S-GalNAc4S), degradation product 2 + H+ + N-acetylgalactosamine + sulfate  (lysosome)
   Genes: V3C99_005822 or V3C99_014237

9. MAR07516, EC 3.2.1.52
   chondroitin sulfate B - dermatan sulfate (IdoA2S-GalNAc4S), degradation product 1 + H2O => chondroitin sulfate B - dermatan sulfate (IdoA2S-GalNAc4S), degradation product 2 + N-acetylgalactosamine  (lysosome)
   Genes: V3C99_005822 or V3C99_014237

10. MAR07525
   chondroitin sulfate C (GalNAc6S-GlcA) proteoglycan + H2O => [protein]-L-serine + chondroitin sulfate C (GalNAc6S-GlcA), free chain  (lysosome)

11. MAR07526, EC 3.1.6.4, 3.2.1.18, 3.2.1.23, 3.4.16.5
   chondroitin sulfate C (GalNAc6S-GlcA), free chain + H2O => chondroitin sulfate C (GalNAc6S-GlcA), degradation product 1 + H+ + sulfate  (lysosome)
   Genes: V3C99_008085

12. MAR07528, EC 3.2.1.52
   chondroitin sulfate C (GalNAc6S-GlcA), degradation product 1 + H2O => chondroitin sulfate C (GalNAc6S-GlcA), degradation product 2 + N-acetylgalactosamine  (lysosome)
   Genes: V3C99_005822 or V3C99_014237

13. MAR07529, EC 3.2.1.31
   chondroitin sulfate C (GalNAc6S-GlcA), degradation product 2 + H2O => chondroitin sulfate C (GalNAc6S-GlcA), degradation product 3 + glucuronate  (lysosome)
   Genes: V3C99_003803

14. MAR07530, EC 3.1.6.4, 3.2.1.18, 3.2.1.23, 3.4.16.5
   chondroitin sulfate C (GalNAc6S-GlcA), degradation product 3 + H2O => chondroitin sulfate C (GalNAc6S-GlcA), degradation product 4 + H+ + sulfate  (lysosome)
   Genes: V3C99_008085

15. MAR07532, EC 3.2.1.52
   chondroitin sulfate C (GalNAc6S-GlcA), degradation product 4 + H2O => chondroitin sulfate C (GalNAc6S-GlcA), degradation product 5 + N-acetylgalactosamine  (lysosome)
   Genes: V3C99_005822 or V3C99_014237

16. MAR07533
   chondroitin sulfate C (GalNAc6S-GlcA), degradation product 5 + 4 H2O => D-xylose + 2 galactose + glucuronate + H+ + sulfate  (lysosome)

17. MAR07531, EC 3.2.1.52
   chondroitin sulfate C (GalNAc6S-GlcA), degradation product 3 + 2 H2O => chondroitin sulfate C (GalNAc6S-GlcA), degradation product 5 + H+ + N-acetylgalactosamine + sulfate  (lysosome)
   Genes: V3C99_005822 or V3C99_014237

18. MAR07527, EC 3.2.1.52
   chondroitin sulfate C (GalNAc6S-GlcA), free chain + 2 H2O => chondroitin sulfate C (GalNAc6S-GlcA), degradation product 2 + H+ + N-acetylgalactosamine + sulfate  (lysosome)
   Genes: V3C99_005822 or V3C99_014237

19. MAR07541
   chondroitin sulfate D (GlcNAc6S-GlcA2S) proteoglycan + H2O => [protein]-L-serine + chondroitin sulfate D (GlcNAc6S-GlcA2S), free chain  (lysosome)

20. MAR07542, EC 3.1.6.4, 3.2.1.18, 3.2.1.23, 3.4.16.5
   chondroitin sulfate D (GlcNAc6S-GlcA2S), free chain + H2O => chondroitin sulfate D (GlcNAc6S-GlcA2S), degradation product 1 + H+ + sulfate  (lysosome)
   Genes: V3C99_008085

21. MAR07544, EC 3.2.1.52
   chondroitin sulfate D (GlcNAc6S-GlcA2S), degradation product 1 + H2O => chondroitin sulfate D (GlcNAc6S-GlcA2S), degradation product 2 + N-acetylgalactosamine  (lysosome)
   Genes: V3C99_005822 or V3C99_014237

22. MAR07545
   chondroitin sulfate D (GlcNAc6S-GlcA2S), degradation product 2 + H2O => chondroitin sulfate D (GlcNAc6S-GlcA2S), degradation product 3 + H+ + sulfate  (lysosome)

23. MAR07546, EC 3.2.1.31
   chondroitin sulfate D (GlcNAc6S-GlcA2S), degradation product 3 + H2O => chondroitin sulfate D (GlcNAc6S-GlcA2S), degradation product 4 + glucuronate  (lysosome)
   Genes: V3C99_003803

24. MAR07547, EC 3.1.6.4, 3.2.1.18, 3.2.1.23, 3.4.16.5
   chondroitin sulfate D (GlcNAc6S-GlcA2S), degradation product 4 + H2O => chondroitin sulfate D (GlcNAc6S-GlcA2S), degradation product 5 + H+ + sulfate  (lysosome)
   Genes: V3C99_008085

25. MAR07549, EC 3.2.1.52
   chondroitin sulfate D (GlcNAc6S-GlcA2S), degradation product 5 + H2O => chondroitin sulfate D (GlcNAc6S-GlcA2S), degradation product 6 + N-acetylgalactosamine  (lysosome)
   Genes: V3C99_005822 or V3C99_014237

26. MAR07550
   chondroitin sulfate D (GlcNAc6S-GlcA2S), degradation product 6 + H2O => chondroitin sulfate C (GalNAc6S-GlcA), degradation product 5 + H+ + sulfate  (lysosome)

27. MAR07548, EC 3.2.1.52
   chondroitin sulfate D (GlcNAc6S-GlcA2S), degradation product 4 + 2 H2O => chondroitin sulfate D (GlcNAc6S-GlcA2S), degradation product 6 + H+ + N-acetylgalactosamine + sulfate  (lysosome)
   Genes: V3C99_005822 or V3C99_014237

28. MAR07543, EC 3.2.1.52
   chondroitin sulfate D (GlcNAc6S-GlcA2S), free chain + 2 H2O => chondroitin sulfate D (GlcNAc6S-GlcA2S), degradation product 2 + H+ + N-acetylgalactosamine + sulfate  (lysosome)
   Genes: V3C99_005822 or V3C99_014237

29. MAR07557
   chondroitin sulfate E (GalNAc4,6diS-GlcA) proteoglycan + H2O => [protein]-L-serine + chondroitin sulfate E (GalNAc4,6diS-GlcA), free chain  (lysosome)

30. MAR07559, EC 3.2.1.35, 3.2.1.52
   chondroitin sulfate E (GalNAc4,6diS-GlcA), free chain + 3 H2O => chondroitin sulfate E (GalNAc4,6diS-GlcA), degradation product 3 + 2 H+ + N-acetylgalactosamine + 2 sulfate  (lysosome)
   Genes: V3C99_005822 or V3C99_014237

31. MAR07562, EC 3.2.1.31
   chondroitin sulfate E (GalNAc4,6diS-GlcA), degradation product 3 + H2O => chondroitin sulfate E (GalNAc4,6diS-GlcA), degradation product 4 + glucuronate  (lysosome)
   Genes: V3C99_003803

32. MAR07563, EC 3.2.1.52
   chondroitin sulfate E (GalNAc4,6diS-GlcA), degradation product 4 + 3 H2O => chondroitin sulfate E (GalNAc4,6diS-GlcA), degradation product 7 + 2 H+ + N-acetylgalactosamine + 2 sulfate  (lysosome)
   Genes: V3C99_005822 or V3C99_014237

33. MAR07567
   chondroitin sulfate E (GalNAc4,6diS-GlcA), degradation product 7 + 5 H2O => D-xylose + 2 galactose + glucuronate + 2 H+ + 2 sulfate  (lysosome)

34. MAR07560, EC 3.1.6.4, 3.2.1.18, 3.2.1.23, 3.4.16.5
   chondroitin sulfate E (GalNAc4,6diS-GlcA), degradation product 1 + H2O => chondroitin sulfate E (GalNAc4,6diS-GlcA), degradation product 2 + H+ + sulfate  (lysosome)
   Genes: V3C99_008085

35. MAR07561, EC 3.2.1.52
   chondroitin sulfate E (GalNAc4,6diS-GlcA), degradation product 2 + H2O => chondroitin sulfate E (GalNAc4,6diS-GlcA), degradation product 3 + N-acetylgalactosamine  (lysosome)
   Genes: V3C99_005822 or V3C99_014237

36. MAR07565, EC 3.4.16.5, 3.2.1.35, 3.1.6.4, 3.2.1.23
   chondroitin sulfate E (GalNAc4,6diS-GlcA), degradation product 5 + H2O => chondroitin sulfate E (GalNAc4,6diS-GlcA), degradation product 6 + H+ + sulfate  (lysosome)
   Genes: V3C99_008085

37. MAR07566, EC 3.2.1.52
   chondroitin sulfate E (GalNAc4,6diS-GlcA), degradation product 6 + H2O => chondroitin sulfate E (GalNAc4,6diS-GlcA), degradation product 7 + N-acetylgalactosamine  (lysosome)
   Genes: V3C99_005822 or V3C99_014237